One subsystem of KBase model GCF_000196655.1, a genome-scale metabolic model of Methanohalobium evestigatum Z-7303: 10 reactions and 9 genes.
The model file names no subsystems; reactions are grouped by the subsystem or pathway that their identifiers have in BiGG, VMH, KEGG or MetaCyc, so a group may be only a fragment of its pathway.

1. 5-Amino-2-oxopentanoate:2-oxoglutarate aminotransferase, EC 2.6.1.9
   2-Oxoglutarate + L-histidinol-phosphate <=> L-Glutamate + imidazole acetol-phosphate  (cytosol)
   Genes: hisC

2. 1-(5-phospho-D-ribosyl)-ATP:diphosphate phospho-alpha-D-ribosyl-transferase, EC 2.4.2.17
   ATP + PRPP => PPi + H+ + Phosphoribosyl-ATP  (cytosol)
   Genes: hisG

3. Phosphoribosyl-ATP pyrophosphohydrolase, EC 3.6.1.31
   H2O + Phosphoribosyl-ATP => PPi + 2 H+ + Phosphoribosyl-AMP  (cytosol)
   Genes: METEV_RS08905 and hisI

4. 1-(5-phospho-D-ribosyl)-AMP 1,6-hydrolase, EC 3.5.4.19
   H2O + Phosphoribosyl-AMP <=> phosphoribosylformiminoaicar-phosphate  (cytosol)
   Genes: METEV_RS08905 and hisI

5. N-(5'-Phospho-D-ribosylformimino)-5-amino-1- (5''-phospho-D-ribosyl)-4-imidazolecarboxamide ketol-isomerase, EC 5.3.1.16
   H+ + phosphoribosylformiminoaicar-phosphate <=> phosphoribulosylformimino-AICAR-phosphate  (cytosol)
   Genes: hisA

6. Imidazole-glycerol-3-phosphate synthase, EC 2.4.2.-, 4.1.3.-, 4.3.2.10
   L-Glutamine + phosphoribulosylformimino-AICAR-phosphate => L-Glutamate + 2 H+ + D-erythro-imidazol-glycerol-phosphate + AICAR  (cytosol)
   Genes: hisH and hisF

7. D-erythro-1-(Imidazol-4-yl)glycerol 3-phosphate hydro-lyase, EC 4.2.1.19
   D-erythro-imidazol-glycerol-phosphate => H2O + imidazole acetol-phosphate  (cytosol)
   Genes: hisB

8. L-Histidinol-phosphate phosphohydrolase, EC 3.1.3.15
   H2O + L-histidinol-phosphate => Phosphate + L-Histidinol  (cytosol)

9. L-Histidinol:NAD+ oxidoreductase, EC 1.1.1.23
   NAD + L-Histidinol <=> NADH + H+ + L-Histidinal  (cytosol)
   Genes: hisD

10. L-Histidinal:NAD+ oxidoreductase, EC 1.1.1.23
   H2O + NAD + L-Histidinal => NADH + 2 H+ + L-Histidine  (cytosol)
   Genes: hisD

Subsystem: Histidine metabolism